A KEGG organism pathway
Organism: Chionomys nivalis (European snow vole) (Eukaryotes > Animals > Mammals > Rodents)
Projected from a reference pathway through KEGG orthologs, so not all of it need apply to this organism.
Only part of this genome's gene assignments is listed here.

## Reaction sequence 1
Step 1: Starch => D-Glucose 1-phosphate. Starch + Orthophosphate <=> Amylose + D-Glucose 1-phosphate (R02111, EC 2.4.1.1). Catalysed by glycogen phosphorylase: Pygm (130880088), Pygb (130881056), Pygl (130882962); glycogen debranching enzyme: Agl (130889478).
Step 2: D-Glucose 1-phosphate <=> D-Glucose 6-phosphate (R08639, EC 5.4.2.2). Catalysed by phosphoglucomutase: Pgm1 (130883900).

## Further reactions
D-Glucose 1-phosphate => UDP-glucose. UTP + D-Glucose 1-phosphate <=> Diphosphate + UDP-glucose (R00289, EC 2.7.7.9). Catalysed by UTP--glucose-1-phosphate uridylyltransferase: Ugp2 (130875449).
UDP-glucose => Amylose. UDP-glucose + Amylose <=> UDP + Amylose (R00292, EC 2.4.1.11). Catalysed by glycogen synthase: Gys1 (130868984), Gys2 (130877890).
D-Glucose => D-Glucose 6-phosphate. ATP + D-Glucose <=> ADP + D-Glucose 6-phosphate (R00299, EC 2.7.1.1, 2.7.1.2). Catalysed by hexokinase: Hk1 (130861805), Hkdc1 (130861832), Hk2 (130879289), Hk3 (130885580); glucokinase: Gck (130876091).
D-Glucose 6-phosphate => D-Glucose. D-Glucose 6-phosphate + H2O <=> D-Glucose + Orthophosphate (R00303, EC 3.1.3.9). Catalysed by glucose-6-phosphatase: G6pc3 (130877941), G6pc1 (130878439).
alpha,alpha-Trehalose => D-Glucose. alpha,alpha-Trehalose + H2O <=> 2 D-Glucose (R00010, EC 3.2.1.28). Catalysed by alpha,alpha-trehalase: Treh (130873489).
D-Glucose 6-phosphate <=> D-Fructose 6-phosphate (R00771, EC 5.3.1.9). Catalysed by glucose-6-phosphate isomerase: Gpi (130863566).
D-Glucose 1-phosphate => alpha-D-Glucose 1,6-bisphosphate. 3-Phospho-D-glyceroyl phosphate + D-Glucose 1-phosphate <=> 3-Phospho-D-glycerate + alpha-D-Glucose 1,6-bisphosphate (R01660, EC 2.7.1.106). Catalysed by glucose-1,6-bisphosphate synthase: Pgm2l1 (130865326).
Cellobiose => D-Glucose. Cellobiose + H2O <=> 2 D-Glucose (R00306, EC 3.2.1.21). Catalysed by beta-glucosidase: 130876461.
Cellodextrin => Cellobiose + D-Glucose. Cellodextrin + (n-2) H2O <=> (n-2) D-Glucose + Cellobiose (R02887, EC 3.2.1.21). Catalysed by beta-glucosidase: 130876461.
Starch <=> Dextrin + Maltose (R02112, EC 3.2.1.1). Catalysed by alpha-amylase: 130889327, 130889525, 130890083.
Maltose => D-Glucose. Maltose + H2O <=> 2 D-Glucose (R00028, EC 3.2.1.20). Catalysed by lysosomal alpha-glucosidase: Gaa (130877654); neutral alpha-glucosidase C: Ganc (130881101).
Dextrin => D-Glucose. Dextrin + H2O <=> D-Glucose + Dextrin (R01791, EC 3.2.1.10). Catalysed by sucrase-isomaltase: Si (130865748).
Maltodextrin => Maltose. Maltodextrin + H2O <=> Maltose (R11262, EC 3.2.1.1). Catalysed by alpha-amylase: 130889327, 130889525, 130890083.
UDP-glucose => D-Glucose 1-phosphate. UDP-glucose + H2O <=> UMP + D-Glucose 1-phosphate (R00287, EC 3.6.1.9). Catalysed by ectonucleotide pyrophosphatase/phosphodiesterase family member 1/3: Enpp1 (130865205), Enpp3 (130865221).
Sucrose => D-Glucose + D-Fructose. Sucrose + H2O <=> D-Fructose + D-Glucose (R00801, EC 3.2.1.10, 3.2.1.20, 3.2.1.48). Catalysed by sucrase-isomaltase: Si; lysosomal alpha-glucosidase: Gaa; neutral alpha-glucosidase C: Ganc.
D-Fructose => D-Fructose 6-phosphate. ATP + D-Fructose <=> ADP + D-Fructose 6-phosphate (R00760, EC 2.7.1.1). Catalysed by hexokinase: Hk1, Hkdc1, Hk2, Hk3.
Isomaltose => D-Glucose. Isomaltose + H2O <=> alpha-D-Glucose + D-Glucose (R01718, EC 3.2.1.10). Catalysed by sucrase-isomaltase: Si.
beta-D-Glucoside => D-Glucose. beta-D-Glucoside + H2O <=> D-Glucose + ROH (R03527, EC 3.2.1.21). Catalysed by beta-glucosidase: 130876461.

## Other genes on the map
Pgm2 (130876417): phosphoglucomutase / phosphopentomutase [K15779; EC 5.4.2.2, 5.4.2.7]

This pathway is Starch and sucrose metabolism - Chionomys nivalis (European snow vole).
KEGG pathway cnl00500
Class: Metabolism > Carbohydrate metabolism

## Modules complete in this genome
Glycogen degradation, glycogen => glucose-6P (M00855)
Glycogen biosynthesis, glucose-1P => glycogen/starch (M00854)
